Purine nucleoside salvage in Rhodopirellula maiorica SM1

Class: Purine metabolism. Proteins placed by automatic annotation (unreviewed entries).

Other members. Genes: RMSM_02362 (M5RN19), RMSM_02361 (M5RZA1)
